A KEGG organism pathway
Organism: Botrytis cinerea (gray mold) (Eukaryotes > Fungi > Ascomycetes > Leotiomycetes)
Genes are placed on KEGG's reference pathway by orthology. The organism may not use every step.

[Reaction sequence 1]
1. Acetyl-[acyl-carrier protein] + Malonyl-[acyl-carrier protein] => Acetoacetyl-[acp]. Acetyl-[acyl-carrier protein] + Malonyl-[acyl-carrier protein] <=> Acetoacetyl-[acp] + CO2 + Acyl-carrier protein (R04355, EC 2.3.1.179, 2.3.1.86). Catalysed by fatty acid synthase subunit alpha, fungi type: Bcfas2 (BCIN_01g00440); 3-oxoacyl-[acyl-carrier-protein] synthase II: Bccem1 (BCIN_16g02410).
2. Acetoacetyl-[acp] <=> (3R)-3-Hydroxybutanoyl-[acyl-carrier protein]. (3R)-3-Hydroxybutanoyl-[acyl-carrier protein] + NADP+ <=> Acetoacetyl-[acp] + NADPH + H+ (R04533, EC 1.1.1.100, 2.3.1.86). Catalysed by 3-oxoacyl-[acyl-carrier protein] reductase: BCIN_05g00120, BCIN_05g05450, BCIN_11g01810, Bcbrn2 (BCIN_03g08100), BCIN_11g02670; fatty acid synthase subunit alpha, fungi type: Bcfas2.
3. (3R)-3-Hydroxybutanoyl-[acyl-carrier protein] <=> But-2-enoyl-[acyl-carrier protein]. (3R)-3-Hydroxybutanoyl-[acyl-carrier protein] <=> But-2-enoyl-[acyl-carrier protein] + H2O (R04428, EC 2.3.1.86). Catalysed by fatty acid synthase subunit beta, fungi type: BCIN_01g00450.
4. But-2-enoyl-[acyl-carrier protein] <=> Butyryl-[acp]. Butyryl-[acp] + NADP+ <=> But-2-enoyl-[acyl-carrier protein] + NADPH + H+ (R04430, EC 2.3.1.86, 1.3.1.-). Catalysed by fatty acid synthase subunit beta, fungi type: BCIN_01g00450; mitochondrial enoyl-[acyl-carrier protein] reductase / trans-2-enoyl-CoA reductase: Bcetr1 (BCIN_08g04480).
5. Butyryl-[acp] + Malonyl-[acyl-carrier protein] => 3-Oxohexanoyl-[acp]. Butyryl-[acp] + Malonyl-[acyl-carrier protein] <=> 3-Oxohexanoyl-[acp] + CO2 + Acyl-carrier protein (R04952, EC 2.3.1.179, 2.3.1.86). Catalysed by fatty acid synthase subunit alpha, fungi type: Bcfas2; 3-oxoacyl-[acyl-carrier-protein] synthase II: Bccem1.
6. 3-Oxohexanoyl-[acp] <=> (3R)-3-Hydroxyhexanoyl-[acyl-carrier protein]. (3R)-3-Hydroxyhexanoyl-[acyl-carrier protein] + NADP+ <=> 3-Oxohexanoyl-[acp] + NADPH + H+ (R04953, EC 1.1.1.100, 2.3.1.86). Catalysed by 3-oxoacyl-[acyl-carrier protein] reductase: BCIN_05g00120, BCIN_05g05450, BCIN_11g01810, Bcbrn2, BCIN_11g02670; fatty acid synthase subunit alpha, fungi type: Bcfas2.
7. (3R)-3-Hydroxyhexanoyl-[acyl-carrier protein] <=> trans-Hex-2-enoyl-[acp]. (3R)-3-Hydroxyhexanoyl-[acyl-carrier protein] <=> trans-Hex-2-enoyl-[acp] + H2O (R04954, EC 2.3.1.86). Catalysed by fatty acid synthase subunit beta, fungi type: BCIN_01g00450.
8. trans-Hex-2-enoyl-[acp] <=> Hexanoyl-[acp]. Hexanoyl-[acp] + NADP+ <=> trans-Hex-2-enoyl-[acp] + NADPH + H+ (R04956, EC 2.3.1.86, 1.3.1.-). Catalysed by fatty acid synthase subunit beta, fungi type: BCIN_01g00450; mitochondrial enoyl-[acyl-carrier protein] reductase / trans-2-enoyl-CoA reductase: Bcetr1.
9. Hexanoyl-[acp] + Malonyl-[acyl-carrier protein] => 3-Oxooctanoyl-[acp]. Hexanoyl-[acp] + Malonyl-[acyl-carrier protein] <=> 3-Oxooctanoyl-[acp] + CO2 + Acyl-carrier protein (R04957, EC 2.3.1.179, 2.3.1.86). Catalysed by fatty acid synthase subunit alpha, fungi type: Bcfas2; 3-oxoacyl-[acyl-carrier-protein] synthase II: Bccem1.
10. 3-Oxooctanoyl-[acp] <=> (3R)-3-Hydroxyoctanoyl-[acyl-carrier protein]. (3R)-3-Hydroxyoctanoyl-[acyl-carrier protein] + NADP+ <=> 3-Oxooctanoyl-[acp] + NADPH + H+ (R04536, EC 1.1.1.100, 2.3.1.86). Catalysed by 3-oxoacyl-[acyl-carrier protein] reductase: BCIN_05g00120, BCIN_05g05450, BCIN_11g01810, Bcbrn2, BCIN_11g02670; fatty acid synthase subunit alpha, fungi type: Bcfas2.
11. (3R)-3-Hydroxyoctanoyl-[acyl-carrier protein] <=> trans-Oct-2-enoyl-[acp]. (3R)-3-Hydroxyoctanoyl-[acyl-carrier protein] <=> trans-Oct-2-enoyl-[acp] + H2O (R04537, EC 2.3.1.86). Catalysed by fatty acid synthase subunit beta, fungi type: BCIN_01g00450.
12. trans-Oct-2-enoyl-[acp] <=> Octanoyl-[acp]. Octanoyl-[acp] + NADP+ <=> trans-Oct-2-enoyl-[acp] + NADPH + H+ (R04959, EC 2.3.1.86, 1.3.1.-). Catalysed by fatty acid synthase subunit beta, fungi type: BCIN_01g00450; mitochondrial enoyl-[acyl-carrier protein] reductase / trans-2-enoyl-CoA reductase: Bcetr1.
13. Octanoyl-[acp] + Malonyl-[acyl-carrier protein] => 3-Oxodecanoyl-[acp]. Octanoyl-[acp] + Malonyl-[acyl-carrier protein] <=> 3-Oxodecanoyl-[acp] + CO2 + Acyl-carrier protein (R04960, EC 2.3.1.179, 2.3.1.86). Catalysed by fatty acid synthase subunit alpha, fungi type: Bcfas2; 3-oxoacyl-[acyl-carrier-protein] synthase II: Bccem1.
14. 3-Oxodecanoyl-[acp] <=> (3R)-3-Hydroxydecanoyl-[acyl-carrier protein]. (3R)-3-Hydroxydecanoyl-[acyl-carrier protein] + NADP+ <=> 3-Oxodecanoyl-[acp] + NADPH (R04534, EC 1.1.1.100, 2.3.1.86). Catalysed by 3-oxoacyl-[acyl-carrier protein] reductase: BCIN_05g00120, BCIN_05g05450, BCIN_11g01810, Bcbrn2, BCIN_11g02670; fatty acid synthase subunit alpha, fungi type: Bcfas2.
15. (3R)-3-Hydroxydecanoyl-[acyl-carrier protein] <=> trans-Dec-2-enoyl-[acp]. (3R)-3-Hydroxydecanoyl-[acyl-carrier protein] <=> trans-Dec-2-enoyl-[acp] + H2O (R04535, EC 2.3.1.86). Catalysed by fatty acid synthase subunit beta, fungi type: BCIN_01g00450.
16. trans-Dec-2-enoyl-[acp] <=> Decanoyl-[acp]. Decanoyl-[acp] + NADP+ <=> trans-Dec-2-enoyl-[acp] + NADPH + H+ (R04962, EC 2.3.1.86, 1.3.1.-). Catalysed by fatty acid synthase subunit beta, fungi type: BCIN_01g00450; mitochondrial enoyl-[acyl-carrier protein] reductase / trans-2-enoyl-CoA reductase: Bcetr1.
17. Decanoyl-[acp] + Malonyl-[acyl-carrier protein] => 3-Oxododecanoyl-[acp]. Decanoyl-[acp] + Malonyl-[acyl-carrier protein] <=> 3-Oxododecanoyl-[acp] + CO2 + Acyl-carrier protein (R04963, EC 2.3.1.179, 2.3.1.86). Catalysed by fatty acid synthase subunit alpha, fungi type: Bcfas2; 3-oxoacyl-[acyl-carrier-protein] synthase II: Bccem1.
18. 3-Oxododecanoyl-[acp] <=> (3R)-3-Hydroxydodecanoyl-[acyl-carrier protein]. (3R)-3-Hydroxydodecanoyl-[acyl-carrier protein] + NADP+ <=> 3-Oxododecanoyl-[acp] + NADPH + H+ (R04964, EC 1.1.1.100, 2.3.1.86). Catalysed by 3-oxoacyl-[acyl-carrier protein] reductase: BCIN_05g00120, BCIN_05g05450, BCIN_11g01810, Bcbrn2, BCIN_11g02670; fatty acid synthase subunit alpha, fungi type: Bcfas2.
19. (3R)-3-Hydroxydodecanoyl-[acyl-carrier protein] <=> trans-Dodec-2-enoyl-[acp]. (3R)-3-Hydroxydodecanoyl-[acyl-carrier protein] <=> trans-Dodec-2-enoyl-[acp] + H2O (R04965, EC 2.3.1.86). Catalysed by fatty acid synthase subunit beta, fungi type: BCIN_01g00450.
20. trans-Dodec-2-enoyl-[acp] <=> Dodecanoyl-[acyl-carrier protein]. Dodecanoyl-[acyl-carrier protein] + NADP+ <=> trans-Dodec-2-enoyl-[acp] + NADPH + H+ (R04725, EC 2.3.1.86, 1.3.1.-). Catalysed by fatty acid synthase subunit beta, fungi type: BCIN_01g00450; mitochondrial enoyl-[acyl-carrier protein] reductase / trans-2-enoyl-CoA reductase: Bcetr1.
21. Dodecanoyl-[acyl-carrier protein] + Malonyl-[acyl-carrier protein] => 3-Oxotetradecanoyl-[acp]. Dodecanoyl-[acyl-carrier protein] + Malonyl-[acyl-carrier protein] <=> 3-Oxotetradecanoyl-[acp] + CO2 + Acyl-carrier protein (R04726, EC 2.3.1.179, 2.3.1.86). Catalysed by fatty acid synthase subunit alpha, fungi type: Bcfas2; 3-oxoacyl-[acyl-carrier-protein] synthase II: Bccem1.
22. 3-Oxotetradecanoyl-[acp] <=> (3R)-3-Hydroxytetradecanoyl-[acyl-carrier protein]. (3R)-3-Hydroxytetradecanoyl-[acyl-carrier protein] + NADP+ <=> 3-Oxotetradecanoyl-[acp] + NADPH + H+ (R04566, EC 1.1.1.100, 2.3.1.86). Catalysed by 3-oxoacyl-[acyl-carrier protein] reductase: BCIN_05g00120, BCIN_05g05450, BCIN_11g01810, Bcbrn2, BCIN_11g02670; fatty acid synthase subunit alpha, fungi type: Bcfas2.
23. (3R)-3-Hydroxytetradecanoyl-[acyl-carrier protein] <=> trans-Tetradec-2-enoyl-[acp]. (3R)-3-Hydroxytetradecanoyl-[acyl-carrier protein] <=> trans-Tetradec-2-enoyl-[acp] + H2O (R04568, EC 2.3.1.86). Catalysed by fatty acid synthase subunit beta, fungi type: BCIN_01g00450.
24. trans-Tetradec-2-enoyl-[acp] <=> Tetradecanoyl-[acp]. Tetradecanoyl-[acp] + NADP+ <=> trans-Tetradec-2-enoyl-[acp] + NADPH + H+ (R04967, EC 2.3.1.86, 1.3.1.-). Catalysed by fatty acid synthase subunit beta, fungi type: BCIN_01g00450; mitochondrial enoyl-[acyl-carrier protein] reductase / trans-2-enoyl-CoA reductase: Bcetr1.
25. Tetradecanoyl-[acp] + Malonyl-[acyl-carrier protein] => 3-Oxohexadecanoyl-[acp]. Tetradecanoyl-[acp] + Malonyl-[acyl-carrier protein] <=> 3-Oxohexadecanoyl-[acp] + CO2 + Acyl-carrier protein (R04968, EC 2.3.1.179, 2.3.1.86). Catalysed by fatty acid synthase subunit alpha, fungi type: Bcfas2; 3-oxoacyl-[acyl-carrier-protein] synthase II: Bccem1.
26. 3-Oxohexadecanoyl-[acp] <=> (3R)-3-Hydroxypalmitoyl-[acyl-carrier protein]. (3R)-3-Hydroxypalmitoyl-[acyl-carrier protein] + NADP+ <=> 3-Oxohexadecanoyl-[acp] + NADPH + H+ (R04543, EC 1.1.1.100, 2.3.1.86). Catalysed by 3-oxoacyl-[acyl-carrier protein] reductase: BCIN_05g00120, BCIN_05g05450, BCIN_11g01810, Bcbrn2, BCIN_11g02670; fatty acid synthase subunit alpha, fungi type: Bcfas2.
27. (3R)-3-Hydroxypalmitoyl-[acyl-carrier protein] <=> trans-Hexadec-2-enoyl-[acp]. (3R)-3-Hydroxypalmitoyl-[acyl-carrier protein] <=> trans-Hexadec-2-enoyl-[acp] + H2O (R04544, EC 2.3.1.86). Catalysed by fatty acid synthase subunit beta, fungi type: BCIN_01g00450.
28. trans-Hexadec-2-enoyl-[acp] <=> Hexadecanoyl-[acp]. Hexadecanoyl-[acp] + NADP+ <=> trans-Hexadec-2-enoyl-[acp] + NADPH + H+ (R04970, EC 2.3.1.86, 1.3.1.-). Catalysed by fatty acid synthase subunit beta, fungi type: BCIN_01g00450; mitochondrial enoyl-[acyl-carrier protein] reductase / trans-2-enoyl-CoA reductase: Bcetr1.

[Reaction sequence 2]
1. Acetyl-CoA <=> Malonyl-CoA. ATP + Acetyl-CoA + HCO3- <=> ADP + Orthophosphate + Malonyl-CoA (R00742, EC 6.4.1.2). Catalysed by acetyl-CoA carboxylase / biotin carboxylase 1: BCIN_07g06960.
2. Malonyl-CoA => Malonyl-[acyl-carrier protein]. Malonyl-CoA + Acyl-carrier protein <=> CoA + Malonyl-[acyl-carrier protein] (R01626, EC 2.3.1.39, 2.3.1.86). Catalysed by [acyl-carrier-protein] S-malonyltransferase: BCIN_04g00210; fatty acid synthase subunit beta, fungi type: BCIN_01g00450.
3. From the substrate of step 1: Acetyl-CoA => Acetyl-[acyl-carrier protein]. Acetyl-CoA + Acyl-carrier protein <=> CoA + Acetyl-[acyl-carrier protein] (R01624, EC 2.3.1.86). Catalysed by fatty acid synthase subunit beta, fungi type: BCIN_01g00450.
4. Acetyl-[acyl-carrier protein] + Malonyl-[acyl-carrier protein] => Acetoacetyl-[acp]. Reaction R04355 (Bcfas2, Bccem1), as in step 1 of reaction sequence 1.

[Further reactions]
Hexadecanoic acid => Palmitoyl-CoA. ATP + Hexadecanoic acid + CoA <=> AMP + Palmitoyl-CoA + Diphosphate (R01280, EC 6.2.1.3). Catalysed by long-chain-fatty-acid---CoA ligase: Bcfaa2 (BCIN_04g00760), BCIN_07g04170, BCIN_05g07000.
Acyl-[acyl-carrier protein] + Malonyl-[acyl-carrier protein] => 3-Oxoacyl-[acyl-carrier protein]. Acyl-[acyl-carrier protein] + Malonyl-[acyl-carrier protein] <=> 3-Oxoacyl-[acyl-carrier protein] + CO2 + Acyl-carrier protein (R02768, EC 2.3.1.179). Catalysed by 3-oxoacyl-[acyl-carrier-protein] synthase II: Bccem1.
3-Oxoacyl-[acyl-carrier protein] <=> (3R)-3-Hydroxyacyl-[acyl-carrier protein]. (3R)-3-Hydroxyacyl-[acyl-carrier protein] + NADP+ <=> 3-Oxoacyl-[acyl-carrier protein] + NADPH + H+ (R02767, EC 1.1.1.100). Catalysed by 3-oxoacyl-[acyl-carrier protein] reductase: BCIN_05g00120, BCIN_05g05450, BCIN_11g01810, Bcbrn2, BCIN_11g02670.
trans-2,3-Dehydroacyl-[acyl-carrier protein] <=> Acyl-[acyl-carrier protein]. Acyl-[acyl-carrier protein] + NADP+ <=> trans-2,3-Dehydroacyl-[acyl-carrier protein] + NADPH + H+ (R01404, EC 1.3.1.-). Catalysed by fatty acid synthase subunit beta, fungi type: BCIN_01g00450; mitochondrial enoyl-[acyl-carrier protein] reductase / trans-2-enoyl-CoA reductase: Bcetr1.
Hexadecanoyl-[acp] + Malonyl-[acyl-carrier protein] => 3-Oxostearoyl-[acp]. Hexadecanoyl-[acp] + Malonyl-[acyl-carrier protein] <=> 3-Oxostearoyl-[acp] + Acyl-carrier protein + CO2 (R07762, EC 2.3.1.179). Catalysed by 3-oxoacyl-[acyl-carrier-protein] synthase II: Bccem1.
3-Oxostearoyl-[acp] <=> (3R)-3-Hydroxyoctadecanoyl-[acyl-carrier protein]. 3-Oxostearoyl-[acp] + NADPH + H+ <=> (3R)-3-Hydroxyoctadecanoyl-[acyl-carrier protein] + NADP+ (R07763, EC 1.1.1.100). Catalysed by 3-oxoacyl-[acyl-carrier protein] reductase: BCIN_05g00120, BCIN_05g05450, BCIN_11g01810, Bcbrn2, BCIN_11g02670.
Hexadecanoyl-[acp] => Palmitoyl-CoA. Hexadecanoyl-[acp] + CoA <=> Palmitoyl-CoA + Acyl-carrier protein (R10700, EC 2.3.1.86). Catalysed by fatty acid synthase subunit beta, fungi type: BCIN_01g00450.
Long-chain fatty acid => Long-chain acyl-CoA. ATP + Long-chain fatty acid + CoA <=> AMP + Diphosphate + Long-chain acyl-CoA (R00390, EC 6.2.1.3). Catalysed by long-chain-fatty-acid---CoA ligase: Bcfaa2, BCIN_07g04170, BCIN_05g07000.
Malonyl-CoA + Acetyl-CoA => Long-chain acyl-CoA. Acetyl-CoA + n Malonyl-CoA + 2n NADPH + 4n H+ <=> Long-chain acyl-CoA + n CoA + n CO2 + 2n NADP+ + n H2O (R05190, EC 2.3.1.86). Catalysed by fatty acid synthase subunit alpha, fungi type: Bcfas2; fatty acid synthase subunit beta, fungi type: BCIN_01g00450.
Malonate => Malonyl-CoA. ATP + Malonate + CoA <=> AMP + Diphosphate + Malonyl-CoA (R12300, EC 6.2.1.76, 6.2.1.-). Catalysed by malonyl-CoA/methylmalonyl-CoA synthetase: BCIN_01g08480.

[Other genes on the map]
Bcacp1 (BCIN_02g08010): Bcacp1 [K03955]

This pathway is Fatty acid biosynthesis - Botrytis cinerea (gray mold).
KEGG pathway bfu00061
Class: Metabolism > Lipid metabolism

[Modules complete in this genome]
beta-Oxidation, acyl-CoA synthesis (M00086)
Fatty acid biosynthesis, initiation (M00082)
Fatty acid biosynthesis, elongation (M00083)
